Organism: Diaphorina citri. Proteins placed by automatic annotation (unreviewed entries).

Sub-pathway: acetoacetate from (S)-3-hydroxy-3-methylglutaryl-CoA
Step 1 of 1: hydroxymethylglutaryl-CoA lyase (EC 4.1.3.4). Genes: LOC103505678 (A0A1S3CW59), LOC103521801 (A0A1S3DNR7), LOC103505683 (A0A3Q0IKH0)
  (3S)-3-hydroxy-3-methylglutaryl-CoA = acetoacetate + acetyl-CoA [RHEA:24404]

Pathway: (S)-3-hydroxy-3-methylglutaryl-CoA degradation (metabolic intermediate metabolism) in Diaphorina citri.
